Oxidative phosphorylation in Mycobacterium avium subsp. hominissuis

Class: Energy metabolism. Proteins placed by automatic annotation (unreviewed entries).

Member: cytochrome-c oxidase (EC 7.1.1.9). Genes: ctaD (DFS55_07080, A0A3B6XEJ5)
  4 Fe(II)-[cytochrome c] + O2 + 8 H(+)(in) = 4 Fe(III)-[cytochrome c] + 2 H2O + 4 H(+)(out) [RHEA:11436]
